# Folate transport and metabolism - Beijerinckiaceae bacterium RH AL1
KEGG pathway bbar04981
Organism: Beijerinckiaceae bacterium RH AL1 (Prokaryotes > Bacteria > Alphaproteobacteria > unclassified Beijerinckiaceae)
The steps and any description are KEGG's general ones. This genome's genes are matched to them by orthology.
Class: Organismal Systems > Digestive system

[Genes]
  RHAL1_00084: 5-formyltetrahydrofolate cyclo-ligase [K01934; EC 6.3.3.2]
  dhfrIII (RHAL1_02187): Dihydrofolate reductase type 3 [K00287; EC 1.5.1.3]
  glyA (RHAL1_01794): serine hydroxymethyltransferase [K00600; EC 2.1.2.1]
  metH (RHAL1_02629): homocysteine-N5-methyltetrahydrofolate transmethylase, B12-dependent [K00548; EC 2.1.1.13]
